Enterobactin biosynthesis in Bradyrhizobium manausense

Class: Siderophore biosynthesis. Proteins placed by automatic annotation (unreviewed entries).

Member. Genes: AOQ71_30010 (A0A0R3D9I8)
  apo-[peptidyl-carrier protein] + CoA = holo-[peptidyl-carrier protein] + adenosine 3',5'-bisphosphate + H(+) [RHEA:46228]
  apo-[aryl-carrier protein] + CoA = holo-[aryl-carrier protein] + adenosine 3',5'-bisphosphate + H(+) [RHEA:48404]
Member. Genes: AOQ71_29235 (A0A0R3D5I9)
  apo-[aryl-carrier protein] + CoA = holo-[aryl-carrier protein] + adenosine 3',5'-bisphosphate + H(+) [RHEA:48404]
  apo-[peptidyl-carrier protein] + CoA = holo-[peptidyl-carrier protein] + adenosine 3',5'-bisphosphate + H(+) [RHEA:46228]
